# Polyamine metabolism > polyamine conjugation > polyamine N-acetyltransferase (NATA)

Organism: Fragaria vesca
Source: MapMan bin assignment (PLAZA 5.0)

Genes assigned to this bin (1):
- FvH4_7g19050

Identifier: 8.4.3
Parent bin: Polyamine metabolism > polyamine conjugation
